Phospholipid metabolism in Trichloromonas acetexigens

Class: Lipid metabolism. Proteins placed by automatic annotation (unreviewed entries).

Member: acyl phosphate:glycerol-3-phosphate acyltransferase (EC 2.3.1.275). Genes: plsY (FL622_06840, A0A550JGF4)
  an acyl phosphate + sn-glycerol 3-phosphate = a 1-acyl-sn-glycero-3-phosphate + phosphate [RHEA:34075]
Member: phosphate acyltransferase (EC 2.3.1.274). Genes: plsX (FL622_05435, A0A550JHX1)
  a fatty acyl-[ACP] + phosphate = an acyl phosphate + holo-[ACP] [RHEA:42292]
